A KEGG organism pathway
Organism: Microbulbifer aggregans (Prokaryotes > Bacteria > other Gammaproteobacteria > Microbulbifer)
Derived from the reference map by orthology, which does not show that the pathway is active here.

Reactions
D-Glucose 1-phosphate => UDP-glucose. UTP + D-Glucose 1-phosphate <=> Diphosphate + UDP-glucose (R00289, EC 2.7.7.9). Catalysed by UTP--glucose-1-phosphate uridylyltransferase: galU (AUP74_01760), gtaB (AUP74_01417).
Starch => D-Glucose 1-phosphate. Starch + Orthophosphate <=> Amylose + D-Glucose 1-phosphate (R02111, EC 2.4.1.1). Catalysed by pullulanase: pulA (AUP74_00304).
D-Glucose 1-phosphate <=> D-Glucose 6-phosphate (R08639, EC 5.4.2.2). Catalysed by phosphomannomutase / phosphoglucomutase: algC_1 (AUP74_00812).
D-Glucose => D-Glucose 6-phosphate. ATP + D-Glucose <=> ADP + D-Glucose 6-phosphate (R00299, EC 2.7.1.2). Catalysed by glucokinase: glk_2 (AUP74_01722), glk_1 (AUP74_00420); glucokinase: nagK (AUP74_01040).
D-Glucose 6-phosphate <=> D-Fructose 6-phosphate (R00771, EC 5.3.1.9). Catalysed by glucose-6-phosphate isomerase: pgi_1 (AUP74_00056), pgi_3 (AUP74_03274), pgi_2 (AUP74_01826).
Cellobiose => D-Glucose. Cellobiose + H2O <=> 2 D-Glucose (R00306, EC 3.2.1.21). Catalysed by beta-glucosidase: bglX_1 (AUP74_01723), bglX_2 (AUP74_01724).
Cellodextrin => Cellobiose + D-Glucose. Cellodextrin + (n-2) H2O <=> (n-2) D-Glucose + Cellobiose (R02887, EC 3.2.1.21). Catalysed by beta-glucosidase: bglX_1, bglX_2.
Starch <=> Dextrin + Maltose (R02112, EC 3.2.1.1). Catalysed by alpha-amylase: malS (AUP74_00413).
Maltose => D-Glucose. Maltose + H2O <=> 2 D-Glucose (R00028, EC 3.2.1.20). Catalysed by alpha-glucosidase: malL (AUP74_00394).
Maltodextrin => Maltose. Maltodextrin + H2O <=> Maltose (R11262, EC 3.2.1.1). Catalysed by alpha-amylase: malS.
Sucrose => D-Glucose + D-Fructose. Sucrose + H2O <=> D-Fructose + D-Glucose (R00801, EC 3.2.1.20). Catalysed by alpha-glucosidase: malL.
D-Fructose => D-Fructose 6-phosphate. ATP + D-Fructose <=> ADP + D-Fructose 6-phosphate (R00760, EC 2.7.1.4). Catalysed by fructokinase: iolC (AUP74_01048).
Sucrose <=> D-Fructose + D-Glucose 1-phosphate. Sucrose + Orthophosphate <=> D-Fructose + D-Glucose 1-phosphate (R00803, EC 2.4.1.7). Catalysed by sucrose phosphorylase: AUP74_03226.
beta-D-Glucoside => D-Glucose. beta-D-Glucoside + H2O <=> D-Glucose + ROH (R03527, EC 3.2.1.21). Catalysed by beta-glucosidase: bglX_1, bglX_2.

This pathway is Starch and sucrose metabolism - Microbulbifer aggregans.
KEGG pathway micc00500
Class: Metabolism > Carbohydrate metabolism
